# Pertussis - Sphaerotilus sulfidivorans
KEGG pathway snn05133
Organism: Sphaerotilus sulfidivorans (Prokaryotes > Bacteria > Betaproteobacteria > Sphaerotilus)
The steps and any description are KEGG's general ones. This genome's genes are matched to them by orthology.
Class: Human Diseases > Infectious disease: bacterial

[Genes]
- EWH46_01015: HlyD family type I secretion periplasmic adaptor subunit [K11003]
- EWH46_01010: type I secretion system permease/ATPase [K11004]
- EWH46_01020: TolC family protein [K12340]
- EWH46_05990: channel protein TolC [K12340]
